1-deoxy-D-xylulose 5-phosphate biosynthesis in Aquipseudomonas ullengensis

Class: Metabolic intermediate biosynthesis. Proteins placed by automatic annotation (unreviewed entries).

Sub-pathway: 1-deoxy-D-xylulose 5-phosphate from D-glyceraldehyde 3-phosphate and pyruvate
Step 1 of 1: 1-deoxy-D-xylulose-5-phosphate synthase (EC 2.2.1.7). Genes: dxs (H3H51_09815, A0A7W4LLG7)
  D-glyceraldehyde 3-phosphate + pyruvate + H(+) = 1-deoxy-D-xylulose 5-phosphate + CO2 [RHEA:12605]
